Carbohydrate metabolism > starch metabolism > biosynthesis
Chlamydomonas reinhardtii, MapMan bin assignment (PLAZA 5.0)

Identifier: 3.2.2
Parent bin: Carbohydrate metabolism > starch metabolism
Child terms with annotated genes: Carbohydrate metabolism > starch metabolism > biosynthesis > plastidial phosphoglucomutase (1); Carbohydrate metabolism > starch metabolism > biosynthesis > ADP-glucose pyrophosphorylase (2); Carbohydrate metabolism > starch metabolism > biosynthesis > starch synthase activities (5); Carbohydrate metabolism > starch metabolism > biosynthesis > starch branching enzyme (3); Carbohydrate metabolism > starch metabolism > biosynthesis > ISA1-ISA2 isoamylase-type starch debranching complex (1)

Carbohydrate metabolism > starch metabolism > biosynthesis > plastidial phosphoglucomutase (1):
CHLRE_06g278210v5

Carbohydrate metabolism > starch metabolism > biosynthesis > ADP-glucose pyrophosphorylase (2):
CHLRE_03g188250v5 CHLRE_13g567950v5

Carbohydrate metabolism > starch metabolism > biosynthesis > starch synthase activities (5):
CHLRE_03g185250v5, CHLRE_06g282000v5, CHLRE_09g387100v5, CHLRE_13g579598v5, CHLRE_17g721500v5

Carbohydrate metabolism > starch metabolism > biosynthesis > starch branching enzyme (3):
CHLRE_06g270100v5, CHLRE_06g289850v5, CHLRE_10g444700v5

Carbohydrate metabolism > starch metabolism > biosynthesis > ISA1-ISA2 isoamylase-type starch debranching complex (1):
CHLRE_03g155001v5
